One subsystem of EMBL GEMs Algoriphagus machipongonensis PR1, a genome-scale metabolic model of Algoriphagus machipongonensis PR1: 3 reactions and 2 genes.
The model file names no subsystems; reactions are grouped by the subsystem or pathway that their identifiers have in BiGG, VMH, KEGG or MetaCyc, so a group may be only a fragment of its pathway.

reaction | equation | compartment | EC | gene rule | PMID
DCMP deaminase | DCMP + H+ + H2O <=> DUMP + Ammonium | cytosol | 3.5.4.12 | WP_008200596.1 | -
ITP:cytidine 5'-phosphotransferase | Cytidine + ITP => CMP + H+ + IDP | cytosol | 2.7.1.48 | WP_008198300.1 | -
Uridine kinase (ITP:Uridine) | ITP + Uridine => H+ + IDP + UMP | cytosol | 2.7.1.48 | WP_008198300.1 | -

Genes: WP_008200596.1, WP_008198300.1

Subsystem: Pyrimidine metabolism